Purine nucleoside salvage in Upupa epops

Class: Purine metabolism. Proteins placed by automatic annotation (unreviewed entries).

Member: purine-nucleoside phosphorylase (EC 2.4.2.1). Genes: Pnp (UPUEPO_R08708, A0A7K6B279)
  guanosine + phosphate = alpha-D-ribose 1-phosphate + guanine [RHEA:13233]
  inosine + phosphate = alpha-D-ribose 1-phosphate + hypoxanthine [RHEA:27646]
  2'-deoxyguanosine + phosphate = 2-deoxy-alpha-D-ribose 1-phosphate + guanine [RHEA:27738]
  2'-deoxyinosine + phosphate = 2-deoxy-alpha-D-ribose 1-phosphate + hypoxanthine [RHEA:27750]
